Protoheme biosynthesis in Swaminathania salitolerans

Class: Porphyrin-containing compound metabolism. Proteins placed by automatic annotation (unreviewed entries).

Sub-pathway: protoheme from protoporphyrin-IX
Step 1 of 1: protoporphyrin ferrochelatase (EC 4.98.1.1); coproporphyrin ferrochelatase (EC 4.99.1.9). Genes: hemH (SSA02_15900, A0A511BQ13)
  heme b + 2 H(+) = protoporphyrin IX + Fe(2+) [RHEA:22584]
  Fe-coproporphyrin III + 2 H(+) = coproporphyrin III + Fe(2+) [RHEA:49572]
